Organism: Pseudovirgaria hyperparasitica. Proteins placed by automatic annotation (unreviewed entries).

Sub-pathway: sulfite from sulfate
Step 2 of 3: adenylyl-sulfate kinase (EC 2.7.1.25). Genes: EJ05DRAFT_460763 (A0A6A6WGK5)
  adenosine 5'-phosphosulfate + ATP = 3'-phosphoadenylyl sulfate + ADP + H(+) [RHEA:24152]

Pathway: hydrogen sulfide biosynthesis (sulfur metabolism) in Pseudovirgaria hyperparasitica.
